Enterobactin biosynthesis in Acinetobacter rongchengensis

Class: Siderophore biosynthesis. Proteins placed by automatic annotation (unreviewed entries).

Member. Genes: D7V20_14985 (A0A3A8ESK6)
  apo-[aryl-carrier protein] + CoA = holo-[aryl-carrier protein] + adenosine 3',5'-bisphosphate + H(+) [RHEA:48404]
  apo-[peptidyl-carrier protein] + CoA = holo-[peptidyl-carrier protein] + adenosine 3',5'-bisphosphate + H(+) [RHEA:46228]
